Organism: Solanum tuberosum
Source: MapMan bin assignment (Mercator4 v7, UniTato)

Component (2):
- Soltu.DM.11G006480
- Soltu.DM.09G003660

Component (2):
LOC102603820 Sotub01g038240

MapMan bin: Coenzyme metabolism > iron-sulfur cluster assembly machinery > mitochondrial ISC system > transfer phase > IscA1-IscA2 scaffold heterodimer
Identifier: 7.12.2.2.1
Parent bin: Coenzyme metabolism > iron-sulfur cluster assembly machinery > mitochondrial ISC system > transfer phase
Child terms with annotated genes: Coenzyme metabolism > iron-sulfur cluster assembly machinery > mitochondrial ISC system > transfer phase > IscA1-IscA2 scaffold heterodimer > component *(IscA1) (2); Coenzyme metabolism > iron-sulfur cluster assembly machinery > mitochondrial ISC system > transfer phase > IscA1-IscA2 scaffold heterodimer > component *(IscA2) (2)
